# Glycolysis / Gluconeogenesis - Prescottella equi
KEGG pathway req00010
Organism: Prescottella equi (Prokaryotes > Bacteria > Actinomycetota > Prescottella)
Projected from a reference pathway through KEGG orthologs, so not all of it need apply to this organism.
Class: Metabolism > Carbohydrate metabolism

Glycolysis (Embden-Meyerhof pathway), glucose => pyruvate (module M00001, complete in this genome):
1. alpha-D-Glucose => alpha-D-Glucose 6-phosphate. ATP + alpha-D-Glucose <=> ADP + alpha-D-Glucose 6-phosphate (R01786, EC 2.7.1.2). Catalysed by glucokinase: REQ_28090, REQ_41200. Alternatively: Polyphosphate + alpha-D-Glucose <=> Polyphosphate + alpha-D-Glucose 6-phosphate (R02189, EC 2.7.1.63). Catalysed by polyphosphate glucokinase: REQ_20280.
2. alpha-D-Glucose 6-phosphate <=> D-Fructose 6-phosphate (R13199, EC 5.3.1.9). Catalysed by glucose-6-phosphate isomerase: pgi (REQ_11290).
3. D-Fructose 6-phosphate => D-Fructose 1,6-bisphosphate. ATP + D-Fructose 6-phosphate <=> ADP + D-Fructose 1,6-bisphosphate (R00756, EC 2.7.1.11). Catalysed by 6-phosphofructokinase 2: pfkB (REQ_15220); ATP-dependent phosphofructokinase / diphosphate-dependent phosphofructokinase: pfkA (REQ_31560).
4. D-Fructose 1,6-bisphosphate <=> Glycerone phosphate + D-Glyceraldehyde 3-phosphate (R01068, EC 4.1.2.13). Catalysed by fructose-bisphosphate aldolase, class II: fba (REQ_39720).
5. Glycerone phosphate <=> D-Glyceraldehyde 3-phosphate. D-Glyceraldehyde 3-phosphate <=> Glycerone phosphate (R01015, EC 5.3.1.1). Catalysed by triosephosphate isomerase (TIM): tpi (REQ_22030).
6. D-Glyceraldehyde 3-phosphate <=> 3-Phospho-D-glyceroyl phosphate. D-Glyceraldehyde 3-phosphate + Orthophosphate + NAD+ <=> 3-Phospho-D-glyceroyl phosphate + NADH + H+ (R01061, EC 1.2.1.12). Catalysed by glyceraldehyde 3-phosphate dehydrogenase (phosphorylating): REQ_22010, REQ_46170.
7. 3-Phospho-D-glyceroyl phosphate <=> 3-Phospho-D-glycerate. ATP + 3-Phospho-D-glycerate <=> ADP + 3-Phospho-D-glyceroyl phosphate (R01512, EC 2.7.2.3). Catalysed by phosphoglycerate kinase: pgk (REQ_22020).
8. 3-Phospho-D-glycerate <=> 2-Phospho-D-glycerate. 2-Phospho-D-glycerate <=> 3-Phospho-D-glycerate (R01518, EC 5.4.2.11). Catalysed by 2,3-bisphosphoglycerate-dependent phosphoglycerate mutase: REQ_37810.
9. 2-Phospho-D-glycerate <=> Phosphoenolpyruvate. 2-Phospho-D-glycerate <=> Phosphoenolpyruvate + H2O (R00658, EC 4.2.1.11). Catalysed by enolase 1/2/3: eno (REQ_12630).
10. Phosphoenolpyruvate => Pyruvate. ATP + Pyruvate <=> ADP + Phosphoenolpyruvate (R00200, EC 2.7.1.40). Catalysed by pyruvate kinase: pykA (REQ_25320).

Gluconeogenesis, oxaloacetate => fructose-6P (module M00003, complete in this genome):
1. Oxaloacetate => Phosphoenolpyruvate. GTP + Oxaloacetate <=> GDP + Phosphoenolpyruvate + CO2 (R00431, EC 4.1.1.32). Catalysed by phosphoenolpyruvate carboxykinase (GTP): pckA (REQ_41280). Alternatively: ITP + Oxaloacetate <=> IDP + Phosphoenolpyruvate + CO2 (R00726, EC 4.1.1.32). Catalysed by phosphoenolpyruvate carboxykinase (GTP): pckA.
2. Phosphoenolpyruvate <=> 2-Phospho-D-glycerate. Reaction R00658 (eno), as in step 9 of module M00001.
3. 2-Phospho-D-glycerate <=> 3-Phospho-D-glycerate. Reaction R01518 (REQ_37810), as in step 8 of module M00001.
4. 3-Phospho-D-glycerate <=> 3-Phospho-D-glyceroyl phosphate. Reaction R01512 (pgk), as in step 7 of module M00001.
5. 3-Phospho-D-glyceroyl phosphate <=> D-Glyceraldehyde 3-phosphate. Reaction R01061 (REQ_22010, REQ_46170), as in step 6 of module M00001.
6. D-Glyceraldehyde 3-phosphate <=> Glycerone phosphate. Reaction R01015 (tpi), as in step 5 of module M00001.
7. Glycerone phosphate + D-Glyceraldehyde 3-phosphate <=> D-Fructose 1,6-bisphosphate. Reaction R01068 (fba), as in step 4 of module M00001.
8. D-Fructose 1,6-bisphosphate => D-Fructose 6-phosphate. D-Fructose 1,6-bisphosphate + H2O <=> D-Fructose 6-phosphate + Orthophosphate (R00762, EC 3.1.3.11). Catalysed by fructose-1,6-bisphosphatase II: REQ_13120.

Pyruvate oxidation, pyruvate => acetyl-CoA (module M00307, complete in this genome):
1. Pyruvate + Thiamin diphosphate => 2-(alpha-Hydroxyethyl)thiamine diphosphate. Pyruvate + Thiamin diphosphate <=> 2-(alpha-Hydroxyethyl)thiamine diphosphate + CO2 (R00014, EC 1.2.4.1). Catalysed by pyruvate dehydrogenase E1 component: aceE (REQ_28930).
2. 2-(alpha-Hydroxyethyl)thiamine diphosphate + Enzyme N6-(lipoyl)lysine <=> [Dihydrolipoyllysine-residue acetyltransferase] S-acetyldihydrolipoyllysine + Thiamin diphosphate (R03270, EC 1.2.4.1). Catalysed by pyruvate dehydrogenase E1 component: aceE.
3. [Dihydrolipoyllysine-residue acetyltransferase] S-acetyldihydrolipoyllysine <=> Acetyl-CoA + Enzyme N6-(dihydrolipoyl)lysine. Acetyl-CoA + Enzyme N6-(dihydrolipoyl)lysine <=> CoA + [Dihydrolipoyllysine-residue acetyltransferase] S-acetyldihydrolipoyllysine (R02569, EC 2.3.1.12). Catalysed by pyruvate dehydrogenase E2 component (dihydrolipoyllysine-residue acetyltransferase): sucB (REQ_28420).
  Alternative to steps 1-3: Pyruvate => Acetyl-CoA. Pyruvate + CoA + NAD+ <=> Acetyl-CoA + CO2 + NADH + H+ (R00209, EC 1.2.1.104). Catalysed by pyruvate dehydrogenase E1 component: aceE; dihydrolipoyl dehydrogenase: REQ_38520; pyruvate dehydrogenase E2 component (dihydrolipoyllysine-residue acetyltransferase): sucB.
4. Enzyme N6-(dihydrolipoyl)lysine <=> Enzyme N6-(lipoyl)lysine. Enzyme N6-(dihydrolipoyl)lysine + NAD+ <=> Enzyme N6-(lipoyl)lysine + NADH + H+ (R07618, EC 1.8.1.4). Catalysed by dihydrolipoyl dehydrogenase: REQ_38520.

Further reactions:
  beta-D-Glucose => beta-D-Glucose 6-phosphate. ATP + beta-D-Glucose <=> ADP + beta-D-Glucose 6-phosphate (R01600, EC 2.7.1.2). Catalysed by glucokinase: REQ_28090, REQ_41200.
  beta-D-Glucose => beta-D-Glucose 6-phosphate. Polyphosphate + beta-D-Glucose <=> Polyphosphate + beta-D-Glucose 6-phosphate (R02187, EC 2.7.1.63). Catalysed by polyphosphate glucokinase: REQ_20280.
  alpha-D-Glucose 6-phosphate <=> beta-D-Glucose 6-phosphate (R02739, EC 5.3.1.9). Catalysed by glucose-6-phosphate isomerase: pgi.
  alpha-D-Glucose 6-phosphate <=> beta-D-Fructose 6-phosphate (R02740, EC 5.3.1.9). Catalysed by glucose-6-phosphate isomerase: pgi.
  D-Fructose 6-phosphate <=> D-Fructose 1,6-bisphosphate. Diphosphate + D-Fructose 6-phosphate <=> Orthophosphate + D-Fructose 1,6-bisphosphate (R00764, EC 2.7.1.90). Catalysed by ATP-dependent phosphofructokinase / diphosphate-dependent phosphofructokinase: pfkA.
  Pyruvate <=> Phosphoenolpyruvate. ATP + Pyruvate + H2O <=> AMP + Phosphoenolpyruvate + Orthophosphate (R00199, EC 2.7.9.2). Catalysed by pyruvate, water dikinase: ppsA (REQ_15250).
  Acetate => Acetyl-CoA. ATP + Acetate + CoA <=> AMP + Diphosphate + Acetyl-CoA (R00235, EC 6.2.1.1). Catalysed by acetyl-CoA synthetase: REQ_05280, REQ_18470.
  Acetaldehyde <=> Acetate. Acetaldehyde + NAD+ + H2O <=> Acetate + NADH + H+ (R00710, EC 1.2.1.3). Catalysed by aldehyde dehydrogenase (NAD+): REQ_13770, REQ_36910, REQ_41210.
  Acetaldehyde <=> Acetate. Acetaldehyde + NADP+ + H2O <=> Acetate + NADPH + H+ (R00711, EC 1.2.1.-). Catalysed by aldehyde dehydrogenase: REQ_36160.
  Ethanol <=> Acetaldehyde. Ethanol + NADP+ <=> Acetaldehyde + NADPH + H+ (R00746, EC 1.1.1.2). Catalysed by alcohol dehydrogenase (NADP+): REQ_38250.
  Ethanol <=> Acetaldehyde. Ethanol + NAD+ <=> Acetaldehyde + NADH + H+ (R00754, EC 1.1.1.1). Catalysed by alcohol dehydrogenase: REQ_13530; S-(hydroxymethyl)glutathione dehydrogenase / alcohol dehydrogenase: REQ_29010; alcohol dehydrogenase, propanol-preferring: REQ_21890, REQ_27350, REQ_36150, REQ_44160.
  D-Glucose 1-phosphate <=> alpha-D-Glucose 6-phosphate (R00959, EC 5.4.2.2). Catalysed by phosphoglucomutase: pgm (REQ_32340).

Modules complete in this genome:
  Glycolysis, core module involving three-carbon compounds (M00002)
  Gluconeogenesis, oxaloacetate => fructose-6P (M00003)
  Glycolysis (Embden-Meyerhof pathway), glucose => pyruvate (M00001)
  Pyruvate oxidation, pyruvate => acetyl-CoA (M00307)
